Phenylacetate degradation in Senegalimassilia anaerobia

Class: Aromatic compound metabolism. Proteins placed by automatic annotation (unreviewed entries).

Member: phenylacetate--CoA ligase (EC 6.2.1.30). Genes: C1880_06815 (A0A369L6K9), C1880_06780 (A0A369LB09)
  2-phenylacetate + ATP + CoA = phenylacetyl-CoA + AMP + diphosphate [RHEA:20956]
